AGORA2 Bacteroides fragilis ERR2221298: Purine synthesis
Organism: Bacteroides fragilis ERR2221298
12 reactions and 12 genes.

reaction | equation | compartment | EC | gene rule | PMID
adenylsuccinate lyase | N6-(1,2-Dicarboxyethyl)-AMP ⇌ AMP + Fumarate | cytosol | 4.3.2.2 | ERR2221298.contigs.RAST.CDS.1221 | -
adenylosuccinate lyase | (S)-2-[5-Amino-1-(5-phospho-D-ribosyl)imidazole-4-carboxamido]succinate ⇌ 5-Amino-1-(5-Phospho-D-ribosyl)imidazole-4-carboxamide + Fumarate | cytosol | 4.3.2.2 | ERR2221298.contigs.RAST.CDS.1221 | -
Phosphoribosylaminoimidazolecarboxamide Formyltransferase | 10-Formyltetrahydrofolate + 5-Amino-1-(5-Phospho-D-ribosyl)imidazole-4-carboxamide ⇌ 5-Formamido-1-(5-phospho-D-ribosyl)imidazole-4-carboxamide + 5,6,7,8-Tetrahydrofolate | cytosol | 2.1.2.3 | (ERR2221298.contigs.RAST.CDS.1788 or ERR2221298.contigs.RAST.CDS.2103) and (ERR2221298.contigs.RAST.CDS.2103 or ERR2221298.contigs.RAST.CDS.1788) | -
IMP Cyclohydrolase | H2O + IMP ⇌ 5-Formamido-1-(5-phospho-D-ribosyl)imidazole-4-carboxamide | cytosol | 2.1.2.3, 3.5.4.10 | (ERR2221298.contigs.RAST.CDS.2103 or ERR2221298.contigs.RAST.CDS.1788) and (ERR2221298.contigs.RAST.CDS.1788 or ERR2221298.contigs.RAST.CDS.2103) | -
Glutamine Phosphoribosyldiphosphate Amidotransferase | L-glutamine + H2O + 5-Phospho-alpha-D-ribose 1-diphosphate → L-glutamate + Diphosphate + 5-Phospho-beta-D-ribosylamine | cytosol | 2.4.2.14 | ERR2221298.contigs.RAST.CDS.2069 or ERR2221298.contigs.RAST.CDS.3979 | -
phosphoribosylglycinamide synthetase | ATP + Glycine + 5-Phospho-beta-D-ribosylamine → ADP + N1-(5-Phospho-D-ribosyl)glycinamide + H+ + phosphate | cytosol | 6.3.4.13 | ERR2221298.contigs.RAST.CDS.383 | -
phosphoribosylglycinamide formyltransferase, irreversible | 10-Formyltetrahydrofolate + N1-(5-Phospho-D-ribosyl)glycinamide → N2-Formyl-N1-(5-phospho-D-ribosyl)glycinamide + H+ + 5,6,7,8-Tetrahydrofolate | cytosol | 2.1.2.2 | ERR2221298.contigs.RAST.CDS.2620 | -
Phosphoribosylformylglycinamidine Synthase | ATP + N2-Formyl-N1-(5-phospho-D-ribosyl)glycinamide + L-glutamine + H2O → ADP + 2-(Formamido)-N1-(5-phospho-D-ribosyl)acetamidine + L-glutamate + H+ + phosphate | cytosol | 6.3.5.3 | unknown gene and ERR2221298.contigs.RAST.CDS.3729 and ERR2221298.contigs.RAST.CDS.3729 | -
phosphoribosylaminoimidazole synthase | ATP + 2-(Formamido)-N1-(5-phospho-D-ribosyl)acetamidine → ADP + 5-amino-1-(5-phospho-D-ribosyl)imidazole + 2 H+ + phosphate | cytosol | 6.3.3.1 | ERR2221298.contigs.RAST.CDS.146 | -
Phosphoribosylaminoimidazole carboxylase | 5-amino-1-(5-phospho-D-ribosyl)imidazole + ATP + Bicarbonate → 5-amino-1-(5-phospho-D-ribosyl)imidazole-4-carboxylate + ADP + H+ + phosphate | cytosol | 4.1.1.21 | ERR2221298.contigs.RAST.CDS.444 and unknown gene | -
phosphoribosylaminoimidazolesuccinocarboxamide synthase | 5-amino-1-(5-phospho-D-ribosyl)imidazole-4-carboxylate + L-aspartate + ATP → (S)-2-[5-Amino-1-(5-phospho-D-ribosyl)imidazole-4-carboxamido]succinate + ADP + H+ + phosphate | cytosol | 6.3.2.6 | ERR2221298.contigs.RAST.CDS.153 | -
GAR transformylase-T | ATP + Formate + N1-(5-Phospho-D-ribosyl)glycinamide → ADP + N2-Formyl-N1-(5-phospho-D-ribosyl)glycinamide + H+ + phosphate | cytosol | 2.1.2.- | ERR2221298.contigs.RAST.CDS.4287 | -

Genes: ERR2221298.contigs.RAST.CDS.1221, ERR2221298.contigs.RAST.CDS.1788, ERR2221298.contigs.RAST.CDS.2103, ERR2221298.contigs.RAST.CDS.444, ERR2221298.contigs.RAST.CDS.2620, ERR2221298.contigs.RAST.CDS.4287, ERR2221298.contigs.RAST.CDS.2069, ERR2221298.contigs.RAST.CDS.3979, ERR2221298.contigs.RAST.CDS.383, ERR2221298.contigs.RAST.CDS.146, ERR2221298.contigs.RAST.CDS.153, ERR2221298.contigs.RAST.CDS.3729